clopidogrel pharmacodynamics pathway
Mus musculus, Rat Genome Database Pathway Ontology annotations

The pathway of clopidogrel-target interaction and of the biochemical or physiological responses to drug. The drug is an inhibitor of purinergic receptor P2RY12 a G-protein coupled receptor and chemoreceptor for adenosine diphosphate (ADP) receptor. Genetic variations can cause differences in the response of the organism to the drug.

Identifier: PW:0001467
Parent terms: is a clopidogrel drug pathway
Evidence codes: ISO sequence orthology

Genes annotated directly: ISO from SMPDB (10):
Cyp2b10, Cyp2c38, P2ry12, Cyp3a13, Cyp2c66, Cyp2c65, Cyp1a2, Abcb1a, Cyp3a11, Pon1
